Nitrotoluene degradation in unclassified Prevotellaceae (metagenomic species pangenome msp_0495)
Subsystem of Gut microbiome atlas model msp_0495, a genome-scale metabolic model of unclassified Prevotellaceae (metagenomic species pangenome msp_0495). It holds 3 reactions.
The model file names no subsystems; reactions are grouped by the subsystem or pathway that their identifiers have in BiGG, VMH, KEGG or MetaCyc, so a group may be only a fragment of its pathway.

reaction | equation | compartment | EC | gene rule | PMID
rxn07804 | 2 NADPH + 2 H+ + Trinitrotoluene -> H2O + 2 NADP + 4-Hydroxylamino-2,6-dinitrotoluene | cytosol | 1.-.-.- | - | -
rxn07807 | 2 NADH + 2 H+ + Trinitrotoluene -> H2O + 2 NAD + 4-Hydroxylamino-2,6-dinitrotoluene | cytosol | 1.-.-.- | - | -
rxn07832 | 2 NADH + 2 H+ + Trinitrotoluene <-> H2O + 2 NAD + 2-Hydroxylamino-4,6-dinitrotoluene | cytosol | 1.-.-.- | - | -